Organism: Ceratophyllum demersum
Source: MapMan bin assignment (PLAZA 5.0)

Genes assigned to this bin (7):
CDE04G2497, CDE07G1579, CDE04G0957, CDE02G0103, CDE05G2549, CDE04G0898, CDE05G2050

MapMan bin: RNA biosynthesis > transcriptional regulation > C2C2 transcription factor superfamily > GATA trancription factor families > transcription factor (C-GATA)
Identifier: 15.5.1.3.2
Parent bin: RNA biosynthesis > transcriptional regulation > C2C2 transcription factor superfamily > GATA trancription factor families
